(R)-acetoin biosynthesis II

Organism: Listeria monocytogenes 10403S
Source: 10403s_RastCyc 1.0.2.1
This pathway was predicted computationally in this organism.

Identifier: PWY-5939
Synonyms: D-acetoin biosynthesis II
Pathway class: Acetoin Biosynthesis
Linked pathways: pyruvate -> glycolysis I
Key reactions: ACETOLACTATE-DECARBOXYLASE-RXN
Evidence: computational

Reaction steps:
1. H+ + 2 pyruvate => (S)-2-acetolactate + CO2 (EC 2.2.1.6; ACETOLACTSYN-RXN)
   enzyme: Acetolactate synthase large subunit (EC 2.2.1.6), encoded by LMRG_01132
   enzyme: Acetolactate synthase, catabolic (EC 2.2.1.6), encoded by LMRG_01154
   enzyme: Acetolactate synthase small subunit (EC 2.2.1.6), encoded by LMRG_01133
2. H+ + (S)-2-acetolactate => (R)-acetoin + CO2 (EC 4.1.1.5; ACETOLACTATE-DECARBOXYLASE-RXN)
   enzyme: Alpha-acetolactate decarboxylase (EC 4.1.1.5), encoded by LMRG_01140

Genes (4): LMRG_01132, LMRG_01154, LMRG_01133, LMRG_01140
